Folate biosynthesis - Trichomycterus rosablanca
KEGG pathway trn00790
Organism: Trichomycterus rosablanca (Eukaryotes > Animals > Fishes > Siluriformes)
Projected from a reference pathway through KEGG orthologs, so not all of it need apply to this organism.
Class: Metabolism > Metabolism of cofactors and vitamins

[Tetrahydrobiopterin biosynthesis, GTP => BH4 (module M00842, complete in this genome)]
1. GTP => Formamidopyrimidine nucleoside triphosphate. GTP + H2O <=> Formamidopyrimidine nucleoside triphosphate (R00428, EC 3.5.4.16). Catalysed by GTP cyclohydrolase IA: gch2 (134321268), gch1 (134324935).
2. Formamidopyrimidine nucleoside triphosphate => 2,5-Diaminopyrimidine nucleoside triphosphate. Formamidopyrimidine nucleoside triphosphate + H2O <=> 2,5-Diaminopyrimidine nucleoside triphosphate + Formate (R05046, EC 3.5.4.16). Catalysed by GTP cyclohydrolase IA: gch2, gch1.
3. 2,5-Diaminopyrimidine nucleoside triphosphate <=> 2,5-Diamino-6-(5'-triphosphoryl-3',4'-trihydroxy-2'-oxopentyl)-amino-4-oxopyrimidine (R05048, EC 3.5.4.16). Catalysed by GTP cyclohydrolase IA: gch2, gch1.
4. 2,5-Diamino-6-(5'-triphosphoryl-3',4'-trihydroxy-2'-oxopentyl)-amino-4-oxopyrimidine => 7,8-Dihydroneopterin 3'-triphosphate. 7,8-Dihydroneopterin 3'-triphosphate + H2O <=> 2,5-Diamino-6-(5'-triphosphoryl-3',4'-trihydroxy-2'-oxopentyl)-amino-4-oxopyrimidine (R04639, EC 3.5.4.16). Catalysed by GTP cyclohydrolase IA: gch2, gch1.
5. 7,8-Dihydroneopterin 3'-triphosphate => 6-Pyruvoyltetrahydropterin. 7,8-Dihydroneopterin 3'-triphosphate <=> 6-Pyruvoyltetrahydropterin + Triphosphate (R04286, EC 4.2.3.12). Catalysed by 6-pyruvoyltetrahydropterin/6-carboxytetrahydropterin synthase: pts (134321713).
6. 6-Pyruvoyltetrahydropterin => Tetrahydrobiopterin. Tetrahydrobiopterin + 2 NADP+ <=> 6-Pyruvoyltetrahydropterin + 2 NADPH + 2 H+ (R08208, EC 1.1.1.153). Catalysed by sepiapterin reductase: spra (134303243).

[Molybdenum cofactor biosynthesis, GTP => molybdenum cofactor (module M00880, complete in this genome)]
1. GTP => (8S)-3',8-Cyclo-7,8-dihydroguanosine 5'-triphosphate. GTP + S-Adenosyl-L-methionine + Reduced acceptor <=> (8S)-3',8-Cyclo-7,8-dihydroguanosine 5'-triphosphate + 5'-Deoxyadenosine + L-Methionine + Acceptor (R09394, EC 4.1.99.22). Catalysed by GTP 3',8-cyclase / cyclic pyranopterin monophosphate synthase: mocs1 (134325482).
2. (8S)-3',8-Cyclo-7,8-dihydroguanosine 5'-triphosphate => Precursor Z. (8S)-3',8-Cyclo-7,8-dihydroguanosine 5'-triphosphate + H2O <=> Precursor Z + Diphosphate (R11372, EC 4.6.1.17). Catalysed by GTP 3',8-cyclase / cyclic pyranopterin monophosphate synthase: mocs1.
3. Precursor Z => Molybdopterin. Precursor Z + 2 Thiocarboxy-[sulfur-carrier protein] <=> Molybdopterin + 2 Sulfur-carrier protein (R09395, EC 2.8.1.12). Catalysed by molybdopterin synthase catalytic subunit: 134332543.
4. Molybdopterin => Adenylated molybdopterin. ATP + Molybdopterin <=> Diphosphate + Adenylated molybdopterin (R09726, EC 2.7.7.75). Catalysed by gephyrin: gphnb (134319745), gphna (134324890).
5. Adenylated molybdopterin => Molybdoenzyme molybdenum cofactor. Adenylated molybdopterin + Molybdate <=> Molybdoenzyme molybdenum cofactor + AMP + H2O (R09735, EC 2.10.1.1). Catalysed by gephyrin: gphnb, gphna.

[Tetrahydrofolate biosynthesis, GTP => THF (module M00126, partly present)]
1. GTP => Formamidopyrimidine nucleoside triphosphate. Reaction R00428 (gch2, gch1), as in step 1 of module M00842.
2. Formamidopyrimidine nucleoside triphosphate => 2,5-Diaminopyrimidine nucleoside triphosphate. Reaction R05046 (gch2, gch1), as in step 2 of module M00842.
3. 2,5-Diaminopyrimidine nucleoside triphosphate => 2,5-Diamino-6-(5'-triphosphoryl-3',4'-trihydroxy-2'-oxopentyl)-amino-4-oxopyrimidine. Reaction R05048 (gch2, gch1), as in step 3 of module M00842.
4. 2,5-Diamino-6-(5'-triphosphoryl-3',4'-trihydroxy-2'-oxopentyl)-amino-4-oxopyrimidine => 7,8-Dihydroneopterin 3'-triphosphate. Reaction R04639 (gch2, gch1), as in step 4 of module M00842.
5. 7,8-Dihydroneopterin 3'-triphosphate => Dihydroneopterin phosphate. Reaction R04638. No gene is listed for this step.
6. Dihydroneopterin phosphate => 7,8-Dihydroneopterin. Reaction R04621. No gene is listed for this step.
  Alternative to steps 5-6: 7,8-Dihydroneopterin 3'-triphosphate => 7,8-Dihydroneopterin. 7,8-Dihydroneopterin 3'-triphosphate + 3 H2O <=> 7,8-Dihydroneopterin + 3 Orthophosphate (R04620, EC 3.1.3.1). Catalysed by alkaline phosphatase: 134331826, alp3 (134334286).
7. 7,8-Dihydroneopterin => 6-(Hydroxymethyl)-7,8-dihydropterin. Reaction R03504. No gene is listed for this step.
8. 6-(Hydroxymethyl)-7,8-dihydropterin => 6-Hydroxymethyl-7,8-dihydropterin diphosphate. Reaction R03503. No gene is listed for this step.
9. From the product of step 7: 6-(Hydroxymethyl)-7,8-dihydropterin => Dihydropteroate. Reaction R03066. No gene is listed for this step.
10. From the product of step 8: 6-Hydroxymethyl-7,8-dihydropterin diphosphate => Dihydropteroate. Reaction R03067. No gene is listed for this step.
11. Dihydropteroate => Dihydrofolate. ATP + Dihydropteroate + L-Glutamate <=> ADP + Orthophosphate + Dihydrofolate (R02237, EC 6.3.2.17). Catalysed by folylpolyglutamate synthase: fpgs (134330386).
12. Dihydrofolate <=> Tetrahydrofolate. Tetrahydrofolate + NAD+ <=> Dihydrofolate + NADH + H+ (R00936, EC 1.5.1.3). Catalysed by dihydrofolate reductase: zgc:153031 (134322843), dhfr (134335641). Alternatively: Tetrahydrofolate + NADP+ <=> Dihydrofolate + NADPH + H+ (R00939, EC 1.5.1.3). Catalysed by dihydrofolate reductase: zgc:153031, dhfr.

[Further reactions]
  7,8-Dihydroneopterin 3'-triphosphate => 6-Carboxy-5,6,7,8-tetrahydropterin. 7,8-Dihydroneopterin 3'-triphosphate + H2O <=> 6-Carboxy-5,6,7,8-tetrahydropterin + Acetaldehyde + Triphosphate (R09959, EC 4.1.2.50). Catalysed by 6-pyruvoyltetrahydropterin/6-carboxytetrahydropterin synthase: pts.
  Dihydrofolate <=> Folate. Dihydrofolate + NAD+ <=> Folate + NADH + H+ (R02235, EC 1.5.1.3). Catalysed by dihydrofolate reductase: zgc:153031, dhfr.
  Folate => Tetrahydrofolate. Tetrahydrofolate + 2 NAD+ <=> Folate + 2 NADH + 2 H+ (R00937, EC 1.5.1.3). Catalysed by dihydrofolate reductase: zgc:153031, dhfr.
  Tetrahydrofolate <=> THF-L-glutamate. ATP + Tetrahydrofolate + L-Glutamate <=> ADP + Orthophosphate + THF-L-glutamate (R00942, EC 6.3.2.17). Catalysed by folylpolyglutamate synthase: fpgs.
  Folate => Tetrahydrofolate. Tetrahydrofolate + 2 NADP+ <=> Folate + 2 NADPH + 2 H+ (R00940, EC 1.5.1.3). Catalysed by dihydrofolate reductase: zgc:153031, dhfr.
  Dihydrofolate <=> Folate. Dihydrofolate + NADP+ <=> Folate + NADPH + H+ (R02236, EC 1.5.1.3). Catalysed by dihydrofolate reductase: zgc:153031, dhfr.
  6-Pyruvoyltetrahydropterin => 6-Lactoyl-5,6,7,8-tetrahydropterin. 6-Lactoyl-5,6,7,8-tetrahydropterin + NADP+ <=> 6-Pyruvoyltetrahydropterin + NADPH + H+ (R04285, EC 1.1.1.184, 1.1.1.21). Catalysed by aldehyde reductase: akr1b1.2 (134314932); carbonyl reductase 1: cbr1 (134329332), cbr1l (134330110).
  6-Lactoyl-5,6,7,8-tetrahydropterin => Tetrahydrobiopterin. Tetrahydrobiopterin + NADP+ <=> 6-Lactoyl-5,6,7,8-tetrahydropterin + NADPH + H+ (R01813, EC 1.1.1.153). Catalysed by sepiapterin reductase: spra.
  Tetrahydrobiopterin => 4a-Hydroxytetrahydrobiopterin. L-Phenylalanine + Tetrahydrobiopterin + Oxygen <=> L-Tyrosine + 4a-Hydroxytetrahydrobiopterin (R07211, EC 1.14.16.1). Catalysed by phenylalanine-4-hydroxylase: pah (134314814).
  4a-Hydroxytetrahydrobiopterin => Dihydrobiopterin. 4a-Hydroxytetrahydrobiopterin <=> Dihydrobiopterin + H2O (R04734, EC 4.2.1.96). Catalysed by 4a-hydroxytetrahydrobiopterin dehydratase: pcbd1 (134314824), 134323052.
  Dihydrobiopterin <=> Tetrahydrobiopterin. Dihydrobiopterin + NADH + H+ <=> Tetrahydrobiopterin + NAD+ (R01793, EC 1.5.1.34). Catalysed by dihydropteridine reductase: qdpra (134319460), qdprb.1 (134326365).
  Tetrahydrobiopterin => 4a-Hydroxytetrahydrobiopterin. L-Tyrosine + Tetrahydrobiopterin + Oxygen <=> 3,4-Dihydroxy-L-phenylalanine + 4a-Hydroxytetrahydrobiopterin (R07212, EC 1.14.16.2). Catalysed by tyrosine 3-monooxygenase: th2 (134314822), th (134316883).
  Tetrahydrobiopterin => 4a-Hydroxytetrahydrobiopterin. L-Tryptophan + Tetrahydrobiopterin + Oxygen <=> 5-Hydroxy-L-tryptophan + 4a-Hydroxytetrahydrobiopterin (R07213, EC 1.14.16.4). Catalysed by tryptophan 5-monooxygenase: tph1b (134303919), tph1a (134321589), tph2 (134323264).
  Dihydrobiopterin <=> Tetrahydrobiopterin. Dihydrobiopterin + NADPH + H+ <=> Tetrahydrobiopterin + NADP+ (R01794, EC 1.5.1.34). Catalysed by dihydropteridine reductase: qdpra, qdprb.1.
  7,8-Dihydrobiopterin => Tetrahydrobiopterin. Tetrahydrobiopterin + NADP+ <=> 7,8-Dihydrobiopterin + NADPH + H+ (R11765, EC 1.5.1.3). Catalysed by dihydrofolate reductase: zgc:153031, dhfr.
  Sepiapterin => 7,8-Dihydrobiopterin. 7,8-Dihydrobiopterin + NADP+ <=> Sepiapterin + NADPH + H+ (R02975, EC 1.1.1.153, 1.1.1.184). Catalysed by sepiapterin reductase: spra; carbonyl reductase 1: cbr1, cbr1l.
  6-Pyruvoyltetrahydropterin => 6-(1'-Hydroxy-2'-oxopropyl)-tetrahydropterin. 6-(1'-Hydroxy-2'-oxopropyl)-tetrahydropterin + NADP+ <=> 6-Pyruvoyltetrahydropterin + NADPH + H+ (R11763, EC 1.1.1.153). Catalysed by sepiapterin reductase: spra.
  6-(1'-Hydroxy-2'-oxopropyl)-tetrahydropterin => Tetrahydrobiopterin. Tetrahydrobiopterin + NADP+ <=> 6-(1'-Hydroxy-2'-oxopropyl)-tetrahydropterin + NADPH + H+ (R11764, EC 1.1.1.21). Catalysed by aldehyde reductase: akr1b1.2.
  Molybdoenzyme molybdenum cofactor => Thio-molybdenum cofactor. Molybdoenzyme molybdenum cofactor + L-Cysteine + Reduced acceptor + H+ <=> Thio-molybdenum cofactor + L-Alanine + H2O + Acceptor (R11583, EC 2.8.1.9). Catalysed by molybdenum cofactor sulfurtransferase: mocos (134315123).
  THF-polyglutamate <=> THF-polyglutamate. ATP + THF-polyglutamate(n) + L-Glutamate <=> ADP + Orthophosphate + THF-polyglutamate(n+1) (R04241, EC 6.3.2.17). Catalysed by folylpolyglutamate synthase: fpgs.
  THF-polyglutamate => Tetrahydrofolate. THF-polyglutamate + (n-1) H2O <=> Tetrahydrofolate + (n-1) L-Glutamate (R04242, EC 3.4.19.9). Catalysed by gamma-glutamyl hydrolase: ggh (134312246).

[Modules complete in this genome]
  Tetrahydrobiopterin biosynthesis, GTP => BH4 (M00842)
  Molybdenum cofactor biosynthesis, GTP => molybdenum cofactor (M00880)
